Organism: Tigriopus californicus. Proteins placed by automatic annotation (unreviewed entries).

Sub-pathway: phosphatidylglycerol from CDP-diacylglycerol
Step 1 of 2: CDP-diacylglycerol--glycerol-3-phosphate 1-phosphatidyltransferase (EC 2.7.8.5). Genes: TCAL_04438 (A0A553NSF2)
  a CDP-1,2-diacyl-sn-glycerol + sn-glycerol 3-phosphate = a 1,2-diacyl-sn-glycero-3-phospho-(1'-sn-glycero-3'-phosphate) + CMP + H(+) [RHEA:12593]

Pathway: phosphatidylglycerol biosynthesis (phospholipid metabolism) in Tigriopus californicus.
